MapMan bin: Lipid metabolism > lipid trafficking > endoplasmic reticulum-plastid lipid transfer > TGD lipid importer complex > substrate binding component TGD2
Species: Cenchrus purpureus
Database: MapMan bin assignment (PLAZA 5.0)
Identifier: 5.8.2.2.2
Parent bin: Lipid metabolism > lipid trafficking > endoplasmic reticulum-plastid lipid transfer > TGD lipid importer complex

Genes assigned to this bin (2):
- GWHGAORA030022
- GWHGAORA046406
